Organism: Pollutimonas subterranea. Proteins placed by automatic annotation (unreviewed entries).

Member: 7-cyano-7-deazaguanine synthase (EC 6.3.4.20). Genes: queC (CR159_07590, A0A2N4U5L3)
  7-carboxy-7-carbaguanine + NH4(+) + 2 ATP = 7-cyano-7-carbaguanine + 2 AMP + 2 diphosphate + 2 H(+) [RHEA:27982]

Pathway: 7-cyano-7-deazaguanine biosynthesis (purine metabolism) in Pollutimonas subterranea.
